Organism: Oryza sativa Kitaake
Source: MapMan bin assignment (PLAZA 5.0)

Genes assigned to this bin (2):
- OsKitaake03g248500
- OsKitaake05g094400

MapMan bin: Protein biosynthesis > ribosome biogenesis > large ribosomal subunit (LSU) > LSU proteome > component RPL15
Identifier: 17.1.2.1.16
Parent bin: Protein biosynthesis > ribosome biogenesis > large ribosomal subunit (LSU) > LSU proteome
